# Multi-process regulation > circadian clock system > transcriptional CCA1 coregulator (CSU4)

Organism: Gossypium hirsutum
Source: MapMan bin assignment (PLAZA 5.0)

Genes assigned to this bin (2):
- Gohir.D03G115000
- Gohir.A03G052100

Identifier: 27.1.2
Parent bin: Multi-process regulation > circadian clock system
